Protein biosynthesis > organelle machinery > mitochondrial ribosome > mitochondrial ribosome-associated proteins > ribosome biogenesis GTPase (SIN2)
Beta vulgaris, MapMan bin assignment (PLAZA 5.0)

Identifier: 17.7.1.3.3
Parent bin: Protein biosynthesis > organelle machinery > mitochondrial ribosome > mitochondrial ribosome-associated proteins

Genes assigned to this bin (1):
- EL10Ac3g07104
